Iron-sulfur cluster biosynthesis in Lodderomyces parapsilosis CDC317

Class: Cofactor biosynthesis. Proteins placed by automatic annotation (unreviewed entries).

Other members. Genes: CPAR2_702510 (G8BKH3)
